Glycolysis in Dromaius novaehollandiae

Class: Carbohydrate degradation. Proteins placed by automatic annotation (unreviewed entries).

Sub-pathway: D-glyceraldehyde 3-phosphate and glycerone phosphate from D-glucose
Step 1 of 4: hexokinase (EC 2.7.1.1); glucokinase (EC 2.7.1.2). Genes: LOC112986873 (A0A8C4JE11), LOC112986876 (A0A8C4JG62), ENSDNVG00000014575.1 (A0A8C4KBY2)
  D-glucose + ATP = D-glucose 6-phosphate + ADP + H(+) [RHEA:17825]
  a D-hexose + ATP = a D-hexose 6-phosphate + ADP + H(+) [RHEA:22740]
Step 1 of 4: hexokinase (EC 2.7.1.1); glucokinase (EC 2.7.1.2). Genes: ENSDNVG00000008202.1 (A0A8C4JPX7), ENSDNVG00000014575.1 (A0A8C4PBH5)
  D-glucose + ATP = D-glucose 6-phosphate + ADP + H(+) [RHEA:17825]
  a D-hexose + ATP = a D-hexose 6-phosphate + ADP + H(+) [RHEA:22740]
  D-fructose + ATP = D-fructose 6-phosphate + ADP + H(+) [RHEA:16125]
Step 1 of 4: hexokinase (EC 2.7.1.1); glucokinase (EC 2.7.1.2); mannokinase (EC 2.7.1.7). Genes: ENSDNVG00000016064.1 (A0A8C4KK26)
  D-glucose + ATP = D-glucose 6-phosphate + ADP + H(+) [RHEA:17825]
  a D-hexose + ATP = a D-hexose 6-phosphate + ADP + H(+) [RHEA:22740]
  D-fructose + ATP = D-fructose 6-phosphate + ADP + H(+) [RHEA:16125]
  D-mannose + ATP = D-mannose 6-phosphate + ADP + H(+) [RHEA:11028]
Step 2 of 4: glucose-6-phosphate isomerase (EC 5.3.1.9). Genes: GPI (A0A8C4P9F5)
  alpha-D-glucose 6-phosphate = beta-D-fructose 6-phosphate [RHEA:11816]
Step 3 of 4: 6-phosphofructokinase (EC 2.7.1.11). Genes: PFKP (A0A8C4JBJ2), PFKM (A0A8C4JD72), ENSDNVG00000009684.1 (A0A8C4JV93)
  beta-D-fructose 6-phosphate + ATP = beta-D-fructose 1,6-bisphosphate + ADP + H(+) [RHEA:16109]
Step 4 of 4: fructose-bisphosphate aldolase (EC 4.1.2.13). Genes: ALDOC (A0A8C4JMR9), ENSDNVG00000012639.1 (A0A8C4K509), ALDOB (A0A8C4KLF1)
  beta-D-fructose 1,6-bisphosphate = D-glyceraldehyde 3-phosphate + dihydroxyacetone phosphate [RHEA:14729]

Sub-pathway: pyruvate from D-glyceraldehyde 3-phosphate
Step 1 of 5: glyceraldehyde-3-phosphate dehydrogenase (phosphorylating) (EC 1.2.1.12); glyceraldehyde-3-phosphate dehydrogenase (NAD(P)(+)) (phosphorylating) (EC 1.2.1.59). Genes: GAPDH (A0A8C4KG02)
  D-glyceraldehyde 3-phosphate + phosphate + NAD(+) = (2R)-3-phospho-glyceroyl phosphate + NADH + H(+) [RHEA:10300]
  S-nitroso-L-cysteinyl-[GAPDH] + L-cysteinyl-[protein] = L-cysteinyl-[GAPDH] + S-nitroso-L-cysteinyl-[protein] [RHEA:66684]
Step 2 of 5: phosphoglycerate kinase (EC 2.7.2.3). Genes: PGK1 (A0A8C4P3I6)
  (2R)-3-phosphoglycerate + ATP = (2R)-3-phospho-glyceroyl phosphate + ADP [RHEA:14801]
Step 4 of 5: phosphopyruvate hydratase (EC 4.2.1.11). Genes: ENO4 (A0A8C4JVW1), ENO1 (A0A8C4KI95)
  (2R)-2-phosphoglycerate = phosphoenolpyruvate + H2O [RHEA:10164]
Step 5 of 5: pyruvate kinase (EC 2.7.1.40). Genes: PKM (A0A8C4KKN0)
  pyruvate + ATP = phosphoenolpyruvate + ADP + H(+) [RHEA:18157]

Not placed at a step:
Other members. Genes: ENO2 (A0A7K9B1M7)
